Biosynthesis of various antibiotics - Pandoraea pulmonicola
KEGG pathway ppul00998
Organism: Pandoraea pulmonicola (Prokaryotes > Bacteria > Betaproteobacteria > Pandoraea)
Derived from the reference map by orthology, which does not show that the pathway is active here.
Class: Metabolism > Biosynthesis of other secondary metabolites

[Reactions]
Anthraniloyl-CoA => 2-Methylquinolin-4-ol. Anthraniloyl-CoA + 2 Malonyl-CoA <=> 2-Methylquinolin-4-ol + 3 CO2 + 3 CoA (R12049, EC 2.3.1.-). Catalysed by acyl carrier protein: RO07_04180, RO07_13595.
Phosphoenolpyruvate <=> 3-Phosphonopyruvate (R00661, EC 5.4.2.9). Catalysed by phosphoenolpyruvate phosphomutase: RO07_15785, RO07_16160.
3-Phosphonopyruvate => Phosphonoacetaldehyde. 3-Phosphonopyruvate <=> Phosphonoacetaldehyde + CO2 (R04053, EC 4.1.1.82). Catalysed by phosphonopyruvate decarboxylase: RO07_16155.
O-Phospho-L-serine => N-[(2S)-2-Amino-2-carboxyethyl]-L-glutamate. O-Phospho-L-serine + L-Glutamate <=> N-[(2S)-2-Amino-2-carboxyethyl]-L-glutamate + Orthophosphate (R11705, EC 2.5.1.140). Catalysed by N-(2-amino-2-carboxyethyl)-L-glutamate synthase: RO07_10960.
